# Th1 and Th2 cell differentiation - Lipotes vexillifer (Yangtze River dolphin)
KEGG pathway lve04658
Organism: Lipotes vexillifer (Yangtze River dolphin) (Eukaryotes > Animals > Mammals > Artiodactyla)
Projected from a reference pathway through KEGG orthologs, so not all of it need apply to this organism.
Class: Organismal Systems > Immune system

Interactions and regulation (reference wiring, genes placed by orthology)
  DLL3/DLL4/DLL1 activates NOTCH3.
  NOTCH3 activates the complex of MAML3/MAML2/MAML1 + RBPJ/RBPJL and the complex of NFKB1 + RELA.
  The complex of NFKB1 + RELA induces expression of IFNG.
  The complex of MAML3/MAML2/MAML1 + RBPJ/RBPJL induces expression of TBX21.
  IFNG activates IFNGR1/IFNGR2.
  IFNGR1/IFNGR2 activates STAT1.
  IFNGR1/IFNGR2 binds JAK1/JAK2.
  STAT1 induces expression of TBX21, IFNG and IL12RB1/IL12RB2.
  IL12A/IL12B activates IL12RB1/IL12RB2.
  IL12RB1/IL12RB2 activates STAT4.
  IL12RB1/IL12RB2 binds JAK2 and TYK2.
  STAT4 induces expression of TBX21, IFNG and IL12RB1/IL12RB2.
  CD4 binds LCK.
  LCK activates ZAP70.
  ZAP70 activates LAT.
  LAT activates PLCG1.
  PLCG1 activates D-myo-Inositol 1,4,5-trisphosphate and Diacylglycerol.
  Diacylglycerol activates PRKCQ.
  PRKCQ indirectly activates CHUK/IKBKB/IKBKG.
  CHUK/IKBKB/IKBKG phosphorylates NFKBIB/NFKBIA/NFKBIE.
  Calcium cation activates PPP3CC group (PPP3CC, PPP3CB, PPP3CA, PPP3R1, PPP3R2).
  PPP3CC group activates NFATC2/NFATC1 by dephosphorylation.
  NFATC2/NFATC1 induces expression of TBX21, IFNG, IL12RB1/IL12RB2, GATA3, IL2RA, IL4R, IL4, IL2, IL5 and IL13/103083537 [IL13].
  103083691 [MHC2] group (103083691 [MHC2], 103085172 [MHC2], 103085441 [MHC2], 103086000 [MHC2], 103086796 [MHC2], 103087297 [MHC2], 103087452 [MHC2], 103087567 [MHC2]) activates CD247.
  CD247 binds ZAP70.
  MAPK1/MAPK3 activates FOS/103072956 [FOS] by phosphorylation.
  FOS/103072956 [FOS] induces expression of TBX21, IFNG, IL12RB1/IL12RB2, GATA3, IL2RA, IL4R, IL4, IL2, IL5 and IL13/103083537 [IL13].
  NFKB1/RELA dissociates from NFKBIB/NFKBIA/NFKBIE.
  NFKB1/RELA induces expression of TBX21, IFNG, IL12RB1/IL12RB2, GATA3, IL2RA, IL4R, IL4, IL2, IL5 and IL13/103083537 [IL13].
  IL2 activates IL2RA/IL2RB/IL2RG.
  IL2RA/IL2RB/IL2RG activates STAT5A/STAT5B.
  IL2RA/IL2RB/IL2RG binds JAK1/JAK3.
  STAT5A/STAT5B induces expression of GATA3, IL2RA, IL4R, IL4 and IL2.
  MAPK12 group (MAPK12, MAPK14, MAPK13, MAPK11) activates JUN by phosphorylation.
  JUN induces expression of TBX21, IFNG, IL12RB1/IL12RB2, GATA3, IL2RA, IL4R, IL4, IL2, IL5 and IL13/103083537 [IL13].
  MAPK10/MAPK8/MAPK9 activates JUN by phosphorylation.
  IL4 activates IL4R.
  IL4R activates STAT6.
  IL4R binds JAK1/JAK3.
  STAT6 induces expression of GATA3, IL2RA, IL4R, IL4 and IL2.
  GATA3 induces expression of GATA3, IL2RA, IL4R, IL4, IL2, IL5, IL13/103083537 [IL13] and MAF.
  GATA3 inhibits TBX21.
  GATA3 represses expression of IL12RB1/IL12RB2.
  TBX21 induces expression of IFNG and IL12RB1/IL12RB2.
  TBX21 represses expression of GATA3 and IL4.
  TBX21 binds RUNX3.
  JAG1/JAG2 activates NOTCH1/NOTCH2.
  NOTCH1/NOTCH2 activates the complex of MAML3/MAML2/MAML1 + RBPJ/RBPJL.
  The complex of MAML3/MAML2/MAML1 + RBPJ/RBPJL induces expression of GATA3 and IL4.
  MAF induces expression of IL2RA, IL4R and IL4.

Genes
  PLCG1 (103068930): 1-phosphatidylinositol 4,5-bisphosphate phosphodiesterase gamma-1 isoform X1 [K01116; EC 3.1.4.11]
  NFKB1 (103068644): nuclear factor NF-kappa-B p105 subunit isoform X1 [K02580]
  NFKBIB (103075864): NF-kappa-B inhibitor beta [K02581]
  NOTCH1 (103091390): neurogenic locus notch homolog protein 1 [K02599]
  PPP3CC (103070526): serine/threonine-protein phosphatase 2B catalytic subunit gamma isoform isoform X1 [K04348; EC 3.1.3.16]
  PPP3CB (103088182): serine/threonine-protein phosphatase 2B catalytic subunit beta isoform isoform X1 [K04348; EC 3.1.3.16]
  PPP3CA (103090427): serine/threonine-protein phosphatase 2B catalytic subunit alpha isoform isoform X1 [K04348; EC 3.1.3.16]
  MAPK1 (103070260): mitogen-activated protein kinase 1 isoform X1 [K04371; EC 2.7.11.24]
  MAPK3 (103075543): mitogen-activated protein kinase 3 [K04371; EC 2.7.11.24]
  103072956: uncharacterized protein LOC103072956 [K04379]
  FOS (103084433): proto-oncogene c-Fos isoform X1 [K04379]
  MAPK10 (103078792): mitogen-activated protein kinase 10 isoform X1 [K04440; EC 2.7.11.24]
  MAPK8 (103084630): mitogen-activated protein kinase 8 isoform X1 [K04440; EC 2.7.11.24]
  MAPK9 (103087676): mitogen-activated protein kinase 9 isoform X1 [K04440; EC 2.7.11.24]
  MAPK12 (103077530): mitogen-activated protein kinase 12 [K04441; EC 2.7.11.24]
  MAPK14 (103078049): mitogen-activated protein kinase 14 isoform X1 [K04441; EC 2.7.11.24]
  MAPK13 (103078710): mitogen-activated protein kinase 13 [K04441; EC 2.7.11.24]
  MAPK11 (103083209): mitogen-activated protein kinase 11 [K04441; EC 2.7.11.24]
  NFATC1 (103081110): nuclear factor of activated T-cells, cytoplasmic 1 [K04446]
  JAK2 (103076804): tyrosine-protein kinase JAK2 [K04447; EC 2.7.10.2]
  JUN (103071861): transcription factor AP-1 [K04448]
  CHUK (103085220): inhibitor of nuclear factor kappa-B kinase subunit alpha [K04467; EC 2.7.11.10]
  IFNG (103085542): interferon gamma [K04687]
  NFKBIA (103069029): NF-kappa-B inhibitor alpha [K04734]
  RELA (103087304): transcription factor p65 isoform X1 [K04735]
  IL12RB1 (103081698): interleukin-12 receptor subunit beta-1 [K05063]
  IL12RB2 (103079416): interleukin-12 receptor subunit beta-2 isoform X1 [K05064]
  IL2RA (103090256): interleukin-2 receptor subunit alpha [K05068]
  IL2RB (103071005): interleukin-2 receptor subunit beta [K05069]
  IL2RG (103087530): cytokine receptor common subunit gamma [K05070]
  IL4R (103085500): interleukin-4 receptor subunit alpha isoform X1 [K05071]
  IFNGR1 (103082113): LOW QUALITY PROTEIN: interferon gamma receptor 1 [K05132]
  IFNGR2 (103081741): LOW QUALITY PROTEIN: interferon gamma receptor 2 [K05133]
  IL12A (103079299): LOW QUALITY PROTEIN: interleukin-12 subunit alpha [K05406]
  IL12B (103083704): interleukin-12 subunit beta [K05425]
  IL5 (103091399): interleukin-5 [K05428]
  IL2 (103071508): interleukin-2 [K05429]
  IL4 (103069012): interleukin-4 [K05430]
  IL13 (103068731): interleukin-13 [K05435]
  103083537: interleukin-13-like [K05435]
  LCK (103069516): tyrosine-protein kinase Lck isoform X1 [K05856; EC 2.7.10.2]
  NFKBIE (103069944): NF-kappa-B inhibitor epsilon [K05872]
  DLL3 (103070090): LOW QUALITY PROTEIN: delta-like protein 3 [K06051]
  DLL4 (103072496): delta-like protein 4 [K06051]
  DLL1 (103082526): delta-like protein 1 [K06051]
  JAG1 (103089749): protein jagged-1 [K06052]
  RBPJ (103077598): LOW QUALITY PROTEIN: recombination signal binding protein for immunoglobulin kappa J region [K06053]
  RBPJL (103080331): recombining binding protein suppressor of hairless-like protein [K06053]
  MAML3 (103070763): mastermind [K06061]
  MAML2 (103078073): mastermind [K06061]
  MAML1 (103089653): mastermind [K06061]
  PPP3R1 (103068473): calcineurin subunit B type 1 [K06268]
  PPP3R2 (103078845): LOW QUALITY PROTEIN: calcineurin subunit B type 2 [K06268]
  CD3D (103069825): T-cell surface glycoprotein CD3 delta chain isoform X1 [K06450]
  CD3E (103070290): T-cell surface glycoprotein CD3 epsilon chain [K06451]
  CD3G (103069546): T-cell surface glycoprotein CD3 gamma chain [K06452]
  CD247 (103076558): T-cell surface glycoprotein CD3 zeta chain [K06453]
  CD4 (103090277): T-cell surface glycoprotein CD4 [K06454]
  103083691: MHC class II antigen [K06752]
  103085172: MHC class II antigen [K06752]
  103085441: MHC class II antigen [K06752]
  103086000: MHC class II antigen [K06752]
  103086796: MHC class II antigen [K06752]
  103087297: MHC class II antigen [K06752]
  103087452: MHC class II antigen [K06752]
  103087567: MHC class II antigen [K06752]
  IKBKB (103088633): inhibitor of nuclear factor kappa-B kinase subunit beta [K07209; EC 2.7.11.10]
  IKBKG (103074882): NF-kappa-B essential modulator isoform X1 [K07210]
  ZAP70 (103074297): tyrosine-protein kinase ZAP-70 [K07360; EC 2.7.10.2]
  LAT (103084123): linker for activation of T-cells family member 1 [K07362]
  MAF (103074683): transcription factor Maf [K09035]
  RUNX3 (103073037): runt-related transcription factor 3 isoform X1 [K09279]
  TBX21 (103088493): T-box transcription factor TBX21 [K10166]
  JAK1 (103072682): tyrosine-protein kinase JAK1 [K11217; EC 2.7.10.2]
  JAK3 (103081519): tyrosine-protein kinase JAK3 [K11218; EC 2.7.10.2]
  TYK2 (103081332): non-receptor tyrosine-protein kinase TYK2 [K11219; EC 2.7.10.2]
  STAT1 (103069117): LOW QUALITY PROTEIN: signal transducer and activator of transcription 1-like [K11220]
  STAT4 (103068832): signal transducer and activator of transcription 4 [K11222]
  STAT5A (103082535): signal transducer and activator of transcription 5A isoform X1 [K11223]
  STAT5B (103082258): LOW QUALITY PROTEIN: signal transducer and activator of transcription 5B [K11224]
  STAT6 (103073908): signal transducer and activator of transcription 6 [K11225]
  NFATC2 (103083433): nuclear factor of activated T-cells, cytoplasmic 2 isoform X1 [K17332]
  GATA3 (103086491): trans-acting T-cell-specific transcription factor GATA-3 isoform X1 [K17895]
  PRKCQ (103088766): protein kinase C theta type isoform X1 [K18052; EC 2.7.11.13]
  NOTCH2 (103083591): neurogenic locus notch homolog protein 2-like [K20994]
  NOTCH3 (103078398): neurogenic locus notch homolog protein 3 [K20995]
  JAG2 (103091567): protein jagged-2 [K21635]
